Organism: Arabidopsis thaliana
Source: MapMan bin assignment (PLAZA 5.0)

Genes assigned to this bin (1):
- VTC4 (Inositol monophosphatase family protein)

MapMan bin: Multi-process regulation > phosphatidylinositol and inositol phosphate system > degradation > myo-inositol-1-phosphate phosphatase
Identifier: 27.5.2.1
Parent bin: Multi-process regulation > phosphatidylinositol and inositol phosphate system > degradation
